EMBL GEMs Nocardia niigatensis NBRC 100131: Anaplerotic Reactions
Organism: Nocardia niigatensis NBRC 100131
8 reactions and 8 genes.
The model file names no subsystems; reactions are grouped by the subsystem or pathway that their identifiers have in BiGG, VMH, KEGG or MetaCyc, so a group may be only a fragment of its pathway.

1. Isocitrate lyase (ICL), EC 4.1.3.1
   Isocitrate => Glyoxylate + Succinate  (cytosol)
   Genes: WP_040862158.1

2. Malate synthase (MALS), EC 2.3.3.9
   Acetyl-CoA + Glyoxylate + H2O => CoA + H+ + L-Malate  (cytosol)
   Genes: WP_040857245.1

3. Malic enzyme (NAD) (ME1), EC 1.1.1.39
   L-Malate + NAD+ => CO2 + NADH + Pyruvate  (cytosol)
   Genes: WP_085996831.1

4. Malic enzyme (NADP) (ME2), EC 1.1.1.40
   L-Malate + NADP+ => CO2 + NADPH + Pyruvate  (cytosol)
   Genes: WP_085996831.1

5. Inorganic diphosphatase (PPA), EC 3.6.1.1
   H2O + Diphosphate => H+ + 2 Phosphate  (cytosol)
   Genes: WP_040854239.1 or WP_040861391.1 or WP_063711083.1

6. Inorganic triphosphatase (PPA2), EC 3.6.1.25
   H2O + Inorganic triphosphate => H+ + Phosphate + Diphosphate  (cytosol)
   Genes: WP_063711083.1

7. Phosphoenolpyruvate carboxylase (PPC), EC 4.1.1.31
   CO2 + H2O + Phosphoenolpyruvate => H+ + Oxaloacetate + Phosphate  (cytosol)
   Genes: WP_085996742.1

8. Phosphoenolpyruvate carboxykinase (PPCK), EC 4.1.1.49
   ATP + Oxaloacetate => ADP + CO2 + Phosphoenolpyruvate  (cytosol)
   Genes: WP_040862397.1